Hypericibacter-adhaerens (paromita98/RECONSTRUCTION-OF-GENOME-SCALE-METABOLIC-MODEL): L-lysine biosynthesis I
Organism: Hypericibacter adhaerens
10 reactions and 10 genes.

- ATP + L-Aspartate <=> ADP + 4-Phospho-L-aspartate in the cytosol. ATP:L-aspartate 4-phosphotransferase (EC 2.7.2.4), encoded by NZ_CP042582_1_4710278_4709094.
- Phosphate + NADP + L-Aspartate4-semialdehyde <=> H+ + NADPH + 4-Phospho-L-aspartate in the cytosol. L-Aspartate-4-semialdehyde:NADP+ oxidoreductase (phosphorylating) (EC 1.2.1.11), encoded by NZ_CP042582_1_5254700_5253717.
- Pyruvate + L-Aspartate4-semialdehyde => H2O + H+ + (2S,4S)-4-Hydroxy-2,3,4,5-tetrahydrodipicolinate in the cytosol. L-Aspartate-4-semialdehyde hydro-lyase (adding pyruvate and cyclizing) (EC 4.3.3.7, 4.2.1.52), encoded by NZ_CP042582_1_3088920_3088048.
- H+ + NADH + (2S,4S)-4-Hydroxy-2,3,4,5-tetrahydrodipicolinate => H2O + NAD + tetrahydrodipicolinate in the cytosol. 2,3,4,5-Tetrahydrodipicolinate:NAD+ oxidoreductase (EC 1.17.1.8, 1.3.1.26), encoded by NZ_CP042582_1_5517168_5516377.
- H2O + Succinyl-CoA + tetrahydrodipicolinate => CoA + N-Succinyl-L-2-amino-6-oxopimelate in the cytosol. Succinyl-CoA:2,3,4,5-tetrahydropyridine-2,6-dicarboxylate N-succinyltransferase (EC 2.3.1.117), encoded by NZ_CP042582_1_575146_574292.
- 2-Oxoglutarate + N-Succinyl-L-2,6-diaminopimelate <=> L-Glutamate + N-Succinyl-L-2-amino-6-oxopimelate in the cytosol. N-Succinyl-L-2,6-diaminoheptanedioate:2-oxoglutarate amino-transferase (EC 2.6.1.17), encoded by NZ_CP042582_1_4076961_4078175 or NZ_CP042582_1_681315_682445.
- H+ + NADPH + (2S,4S)-4-Hydroxy-2,3,4,5-tetrahydrodipicolinate => H2O + NADP + tetrahydrodipicolinate in the cytosol. 2,3,4,5-Tetrahydrodipicolinate:NADP+ oxidoreductase (EC 1.17.1.8, 1.3.1.26), encoded by NZ_CP042582_1_5517168_5516377.
- H2O + N-Succinyl-L-2,6-diaminopimelate => Succinate + LL-2,6-Diaminopimelate in the cytosol. N-Succinyl-LL-2,6-diaminoheptanedioate amidohydrolase (EC 3.5.1.18), encoded by NZ_CP042582_1_574264_573128.
- LL-2,6-Diaminopimelate <=> meso-2,6-Diaminopimelate in the cytosol. LL-2,6-Diaminoheptanedioate 2-epimerase (EC 5.1.1.7), encoded by NZ_CP042582_1_5276836_5277693.
- H+ + meso-2,6-Diaminopimelate => CO2 + L-Lysine in the cytosol. meso-2,6-diaminoheptanedioate carboxy-lyase (L-lysine-forming) (EC 4.1.1.20), encoded by NZ_CP042582_1_4934161_4935363.